MapMan bin: Cytoskeleton organisation > microtubular network > alpha-beta-Tubulin heterodimer
Species: Phyllostachys edulis
Database: MapMan bin assignment (PLAZA 5.0)
Identifier: 20.1.1
Parent bin: Cytoskeleton organisation > microtubular network
Child terms with annotated genes: Cytoskeleton organisation > microtubular network > alpha-beta-Tubulin heterodimer > component alpha-Tubulin (6); Cytoskeleton organisation > microtubular network > alpha-beta-Tubulin heterodimer > component beta-Tubulin (16)

Cytoskeleton organisation > microtubular network > alpha-beta-Tubulin heterodimer > component alpha-Tubulin (6):
PH02Gene36495 PH02Gene17884 PH02Gene46714 PH02Gene11745 PH02Gene12444 PH02Gene37852

Cytoskeleton organisation > microtubular network > alpha-beta-Tubulin heterodimer > component beta-Tubulin (16):
PH02Gene23396, PH02Gene17297, PH02Gene21333, PH02Gene37926, PH02Gene17435, PH02Gene41950, PH02Gene16044, PH02Gene30137, PH02Gene13465, PH02Gene41615, PH02Gene19405, PH02Gene02371, PH02Gene09134, PH02Gene04527, PH02Gene38071, PH02Gene28353
